Peptidyl-diphthamide biosynthesis in Naegleria fowleri

Class: Protein modification. Proteins placed by automatic annotation (unreviewed entries).

Member: 2-(3-amino-3-carboxypropyl)histidine synthase (EC 2.5.1.108). Genes: FDP41_007926 (A0A6A5C9Y9)
  L-histidyl-[translation elongation factor 2] + S-adenosyl-L-methionine = 2-[(3S)-amino-3-carboxypropyl]-L-histidyl-[translation elongation factor 2] + S-methyl-5'-thioadenosine + H(+) [RHEA:36783]
Member: diphthine methyl ester synthase (EC 2.1.1.314). Genes: FDP41_001678 (A0A6A5C1C1)
  2-[(3S)-amino-3-carboxypropyl]-L-histidyl-[translation elongation factor 2] + 4 S-adenosyl-L-methionine = diphthine methyl ester-[translation elongation factor 2] + 4 S-adenosyl-L-homocysteine + 3 H(+) [RHEA:42652]
Other members. Genes: FDP41_003251 (A0A6A5BYC2)
